Organism: Altericroceibacterium spongiae. Proteins placed by automatic annotation (unreviewed entries).

Other members. Genes: lspA (D6851_17245, A0A420E853), lspA (D6851_10210, A0A420EIY2), lspA (D6851_11265, A0A420EJ57)

Pathway: lipoprotein biosynthesis (signal peptide cleavage) (protein modification) in Altericroceibacterium spongiae.
